Menaquinone biosynthesis in Hoylesella pleuritidis F0068

Class: Quinol/quinone metabolism. Proteins placed by automatic annotation (unreviewed entries).

Sub-pathway: menaquinol from 1,4-dihydroxy-2-naphthoate
Step 2 of 2: demethylmenaquinone methyltransferase (EC 2.1.1.163). Genes: menG (HMPREF1218_1322, U2KP29)
  a 2-demethylmenaquinol + S-adenosyl-L-methionine = a menaquinol + S-adenosyl-L-homocysteine + H(+) [RHEA:42640]

Not placed at a step:
Member: 2-succinyl-5-enolpyruvyl-6-hydroxy-3-cyclohexene-1-carboxylic-acid synthase (EC 2.2.1.9). Genes: menD (HMPREF1218_2231, U2LJL6)
  isochorismate + 2-oxoglutarate + H(+) = 5-enolpyruvoyl-6-hydroxy-2-succinyl-cyclohex-3-ene-1-carboxylate + CO2 [RHEA:25593]
Member: 1,4-dihydroxy-2-naphthoyl-CoA synthase (EC 4.1.3.36). Genes: menB (HMPREF1218_2230, U2MZ33)
  2-succinylbenzoyl-CoA + H(+) = 1,4-dihydroxy-2-naphthoyl-CoA + H2O [RHEA:26562]
